RNA processing > RNA 3'-end processing > mRNA polyadenylation > Cleavage Factor II (CF-IIm) complex > component Pcf11
Aegilops tauschii, MapMan bin assignment (PLAZA 5.0)

Identifier: 16.3.1.5.2
Parent bin: RNA processing > RNA 3'-end processing > mRNA polyadenylation > Cleavage Factor II (CF-IIm) complex

Genes assigned to this bin (2):
- AET4Gv20016900
- AET0Gv20155600
